A KEGG organism pathway
Organism: Paenibacillus konkukensis (Prokaryotes > Bacteria > Bacilli > Paenibacillus)
Derived from the reference map by orthology, which does not show that the pathway is active here.

Reaction sequence 1:
1) L-Valine <=> 3-Methyl-2-oxobutanoic acid. L-Valine + 2-Oxoglutarate <=> 3-Methyl-2-oxobutanoic acid + L-Glutamate (R01214, EC 2.6.1.42). Catalysed by branched-chain amino acid aminotransferase: ilvK (SK3146_06988).
2) 3-Methyl-2-oxobutanoic acid => 2-Dehydropantoate. 5,10-Methylenetetrahydrofolate + 3-Methyl-2-oxobutanoic acid + H2O <=> Tetrahydrofolate + 2-Dehydropantoate (R01226, EC 2.1.2.11). Catalysed by 3-methyl-2-oxobutanoate hydroxymethyltransferase: panB_1 (SK3146_01043), panB_2 (SK3146_04756).
3) 2-Dehydropantoate <=> (R)-Pantoate. (R)-Pantoate + NADP+ <=> 2-Dehydropantoate + NADPH + H+ (R02472, EC 1.1.1.169). Catalysed by 2-dehydropantoate 2-reductase: panE (SK3146_06329).
4) New starting compound: L-Aspartate => beta-Alanine. L-Aspartate <=> beta-Alanine + CO2 (R00489, EC 4.1.1.11). Catalysed by aspartate 1-decarboxylase: panD_1 (SK3146_01041), panD_2 (SK3146_01272).
5) (R)-Pantoate + beta-Alanine => Pantothenate. ATP + (R)-Pantoate + beta-Alanine <=> AMP + Diphosphate + Pantothenate (R02473, EC 6.3.2.1). Catalysed by pantoate--beta-alanine ligase: panC (SK3146_01042).

Reaction sequence 2:
1) Pantothenate => D-4'-Phosphopantothenate. ATP + Pantothenate <=> ADP + D-4'-Phosphopantothenate (R03018, EC 2.7.1.33). Catalysed by type III pantothenate kinase: coaX_1 (SK3146_01729), coaX_2 (SK3146_04191).
2) D-4'-Phosphopantothenate => (R)-4'-Phosphopantothenoyl-L-cysteine. CTP + D-4'-Phosphopantothenate + L-Cysteine <=> CMP + Diphosphate + (R)-4'-Phosphopantothenoyl-L-cysteine (R04231, EC 6.3.2.5). Catalysed by phosphopantothenoylcysteine decarboxylase / phosphopantothenate---cysteine ligase: coaBC (SK3146_06544).
3) (R)-4'-Phosphopantothenoyl-L-cysteine => Pantetheine 4'-phosphate. (R)-4'-Phosphopantothenoyl-L-cysteine <=> Pantetheine 4'-phosphate + CO2 (R03269, EC 4.1.1.36). Catalysed by phosphopantothenoylcysteine decarboxylase / phosphopantothenate---cysteine ligase: coaBC.
4) Pantetheine 4'-phosphate <=> Dephospho-CoA. ATP + Pantetheine 4'-phosphate <=> Diphosphate + Dephospho-CoA (R03035, EC 2.7.7.3). Catalysed by pantetheine-phosphate adenylyltransferase: coaD_1 (SK3146_06109), coaD_2 (SK3146_06587).
5) Dephospho-CoA => CoA. ATP + Dephospho-CoA <=> ADP + CoA (R00130, EC 2.7.1.24). Catalysed by dephospho-CoA kinase: coaE (SK3146_02191).

Further reactions:
- CoA + Apo-[acyl-carrier protein] => Acyl-carrier protein + Adenosine 3',5'-bisphosphate. CoA + Apo-[acyl-carrier protein] <=> Adenosine 3',5'-bisphosphate + Acyl-carrier protein (R01625, EC 2.7.8.7). Catalysed by holo-[acyl-carrier protein] synthase: acpS (SK3146_03306).
- Pyruvate => (S)-2-Acetolactate. (S)-2-Acetolactate + CO2 <=> 2 Pyruvate (R00226, EC 2.2.1.6). Catalysed by acetolactate synthase I/II/III large subunit: ilvB_1 (SK3146_02539), ilvB_2 (SK3146_03086); acetolactate synthase I/III small subunit: ilvH_1 (SK3146_02538), ilvH_2 (SK3146_03085).
- (S)-2-Acetolactate => (R)-2,3-Dihydroxy-3-methylbutanoate. (R)-2,3-Dihydroxy-3-methylbutanoate + NADP+ <=> (S)-2-Acetolactate + NADPH + H+ (R04439, EC 1.1.1.86). Catalysed by ketol-acid reductoisomerase: ilvC (SK3146_03084).
- (R)-2,3-Dihydroxy-3-methylbutanoate => 3-Methyl-2-oxobutanoic acid. (R)-2,3-Dihydroxy-3-methylbutanoate <=> 3-Methyl-2-oxobutanoic acid + H2O (R04441, EC 4.2.1.9). Catalysed by dihydroxy-acid dehydratase: ilvD_2 (SK3146_00894), ilvD_3 (SK3146_02089), ilvD_4 (SK3146_05298).
- Pantetheine => Pantetheine 4'-phosphate. ATP + Pantetheine <=> ADP + Pantetheine 4'-phosphate (R02971, EC 2.7.1.33). Catalysed by type III pantothenate kinase: coaX_1, coaX_2.
- N-((R)-Pantothenoyl)-L-cysteine => (R)-4'-Phosphopantothenoyl-L-cysteine. ATP + N-((R)-Pantothenoyl)-L-cysteine <=> ADP + (R)-4'-Phosphopantothenoyl-L-cysteine (R04391, EC 2.7.1.33). Catalysed by type III pantothenate kinase: coaX_1, coaX_2.

Name of this pathway: Pantothenate and CoA biosynthesis - Paenibacillus konkukensis
KEGG pathway pkp00770
Class: Metabolism > Metabolism of cofactors and vitamins

Modules complete in this genome:
- Valine/isoleucine biosynthesis, pyruvate => valine / 2-oxobutanoate => isoleucine (M00019)
- Pantothenate biosynthesis, valine/L-aspartate => pantothenate (M00119)
- Coenzyme A biosynthesis, pantothenate => CoA (M00120)
